# Phenylalanine metabolism - Lacipirellula limnantheis
KEGG pathway llh00360
Organism: Lacipirellula limnantheis (Prokaryotes > Bacteria > Planctomycetota > Lacipirellula)
The steps and any description are KEGG's general ones. This genome's genes are matched to them by orthology.
Class: Metabolism > Amino acid metabolism

[Reactions]
* trans-Cinnamate => cis-3-(3-Carboxyethenyl)-3,5-cyclohexadiene-1,2-diol. trans-Cinnamate + Oxygen + NADH + H+ <=> cis-3-(3-Carboxyethenyl)-3,5-cyclohexadiene-1,2-diol + NAD+ (R06783, EC 1.14.12.19). Catalysed by 3-phenylpropionate/trans-cinnamate dioxygenase ferredoxin component: hcaC_1 (I41_29960).
* Phenylacetic acid => Phenylacetyl-CoA. ATP + Phenylacetic acid + CoA <=> AMP + Diphosphate + Phenylacetyl-CoA (R02539, EC 6.2.1.30). Catalysed by phenylacetate-CoA ligase: I41_46550.
* Phenylpropanoate => cis-3-(Carboxy-ethyl)-3,5-cyclo-hexadiene-1,2-diol. Phenylpropanoate + Oxygen + NADH + H+ <=> cis-3-(Carboxy-ethyl)-3,5-cyclo-hexadiene-1,2-diol + NAD+ (R06782, EC 1.14.12.19). Catalysed by 3-phenylpropionate/trans-cinnamate dioxygenase ferredoxin component: hcaC_1.
* Phenylpyruvate <=> L-Phenylalanine. L-Phenylalanine + 2-Oxoglutarate <=> Phenylpyruvate + L-Glutamate (R00694, EC 2.6.1.1, 2.6.1.9). Catalysed by aspartate aminotransferase: aspC_2 (I41_52400); histidinol-phosphate aminotransferase: hisC (I41_35060).
* Phenethylamine <=> Phenylacetaldehyde. Phenethylamine + Oxygen + H2O <=> Phenylacetaldehyde + Ammonia + Hydrogen peroxide (R02613, EC 1.4.3.21). Catalysed by primary-amine oxidase: maoII (I41_47630).
